MapMan bin: protein > postranslational modification;PS > lightreaction > state transition
Species: Chlamydomonas reinhardtii
Database: MapMan bin assignment (MapMan 3, JGI v5.5)
Parent bin: protein > postranslational modification;PS > lightreaction

Genes assigned to this bin (2):
- CHLRE_12g483650v5 (uncharacterized protein)
- CHLRE_16g688526v5 (uncharacterized protein)
